S-adenosyl-L-methionine biosynthesis in Paraburkholderia caballeronis

Class: Amino-acid biosynthesis. Proteins placed by automatic annotation (unreviewed entries).

Sub-pathway: S-adenosyl-L-methionine from L-methionine
Step 1 of 1: methionine adenosyltransferase (EC 2.5.1.6). Genes: metK (SAMN05192542_102253, A0A1H7HFI9)
  L-methionine + ATP + H2O = S-adenosyl-L-methionine + phosphate + diphosphate [RHEA:21080]
